A KEGG organism pathway
Organism: Phocoena sinus (vaquita) (Eukaryotes > Animals > Mammals > Artiodactyla)
Projected from a reference pathway through KEGG orthologs, so not all of it need apply to this organism.

Interactions and regulation (reference wiring, genes placed by orthology):
* Key: -> activation, -| inhibition, => induced expression, =| repressed expression, --- binding, -+- dissociation, ..> indirect effect, -/- lost interaction, ... state change.
* Prostaglandin I2 -> ADRB1 group (ADRB1, ADRB2, DRD1, DRD5, ADORA2A, HTR4, HTR6, PTGER2, ADCYAP1R1, VIPR2, CRHR1, CRHR2, LHCGR, TSHR, MC2R, GLP1R, GPR119, FSHR, GIPR, NPR1)
* ADRB1 group -> GNAS/116740990 [GNAS]
* GNAS/116740990 [GNAS] -> ADCY1 group (ADCY1, ADCY2, ADCY3, ADCY4, ADCY5, ADCY6, ADCY7, ADCY8, ADCY9)
* ADCY1 group -> 3',5'-Cyclic AMP
* 3',5'-Cyclic AMP -> HCN2/HCN4; CNGA1 group (CNGA1, CNGA2, CNGA3, CNGA4, CNGB1, CNGB3); RAPGEF3/RAPGEF4; PRKACB/PRKACA; POPDC1/POPDC2/POPDC3
* RAPGEF3/RAPGEF4 -> RRAS group (RRAS, RRAS2, 116750736 [RRAS2], 116751676 [RRAS2]); MAPK10/MAPK8/MAPK9; RAP1A group (RAP1A, RAP1B, 116753261 [RAP1B], 116757757 [RAP1B])
* RRAS group -> PLD2/PLD1; PLCE1
* PLCE1 -> Diacylglycerol; D-myo-Inositol 1,4,5-trisphosphate
* PLD2/PLD1 -> Phosphatidate
* RAP1A group -> PLCE1; TIAM1; VAV2/VAV3/VAV1; ARAP3; AFDN; PIK3CB group (PIK3CB, PIK3CA, PIK3CD, PIK3R1, PIK3R2, 116742613 [PIK3R1_2_3]); BRAF; RAF1
* VAV2/VAV3/VAV1 -> RAC1 group (RAC1, RAC2, RAC3, 116761737 [RAC1])
* RAC1 group -> PAK1
* TIAM1 -> RAC1 group
* ARAP3 -| RHOA
* BRAF -> MAP2K1/MAP2K2 (phosphorylation)
* MAP2K1/MAP2K2 -> MAPK1/MAPK3 (phosphorylation)
* MAPK1/MAPK3 -> CREB1 group (CREB1, CREB3, CREB3L4, CREB3L1, CREB3L3, CREB3L2, CREB5) (phosphorylation)
* CREB1 group => BDNF; FOS; JUN
* RAF1 -> MAP2K1/MAP2K2 (phosphorylation)
* PIK3CB group -> AKT2/AKT3/AKT1 (indirect effect)
* PRKACB/PRKACA -> SOX9; ORAI1
* PRKACB/PRKACA -| BAD; RHOA; NFATC1; GLI3; RAF1 (phosphorylation)
* PRKACB/PRKACA -> PPP1R1B; the complex of EP300/CREBBP + CREB1 group; the complex of NFKB1/RELA + NFKBIA; PPARA; PLN; RYR2; GRIN1 group (GRIN1, GRIN2A, GRIN2B, GRIN2C, GRIN2D, GRIN3A, GRIN3B); GRIA1 group (GRIA1, GRIA2, GRIA3, GRIA4); CFTR; SLC9A1; ATP2B1 group (ATP2B1, ATP2B3, ATP2B4, ATP2B2); CACNA1C group (CACNA1C, CACNA1D, CACNA1F, CACNA1S); PDE3A group (PDE3A, PDE3B, PDE4B, PDE4D, PDE4A, PDE4C, PDE10A); LIPE; TNNI3 (phosphorylation)
* PPP1R1B -| PPP1CC/PPP1CB/PPP1CA
* PPP1CC/PPP1CB/PPP1CA -| CREB1 group
* GLI3 => GLI1; PTCH1; HHIP
* NFATC1 => F2R
* PPARA => ACOX3/ACOX1
* SOX9 => AMH
* RHOA -> ROCK1/ROCK2
* ROCK1/ROCK2 -| PPP1R12A (phosphorylation)
* PPP1R12A -| MYL9 (dephosphorylation)
* POPDC1/POPDC2/POPDC3 --- KCNK2
* Oleoylethanolamide -> ADRB1 group
* L-Adrenaline -> ADRB1 group; ADRB2 group (ADRB2, HTR1F, HTR1D, HTR1E, HTR1B, HTR1A, CHRM1, CHRM2, DRD2, GABBR2, GABBR1, ADORA1, EDNRA, NPY1R, SSTR1, SSTR2, SSTR5, HCAR1, FFAR2, SUCNR1, PTGER3, OXTR, GHSR, 116764968 [HCAR2_3])
* ADRB2 group -> GNAI2/GNAI3/GNAI1
* GNAI2/GNAI3/GNAI1 -| ADCY1 group
* VIP -> ADRB1 group
* GCG -> ADRB1 group
* GPHA2/GPHB5 -> ADRB1 group
* L-Noradrenaline -> ADRB1 group; ADRB2 group
* CGA/TSHB -> ADRB1 group
* GIP -> ADRB1 group
* NPPA -> ADRB1 group
* CRH -> ADRB1 group
* CGA/FSHB/116758023 [FSHB] -> ADRB1 group
* ADCYAP1 -> ADRB1 group
* POMC -> ADRB1 group
* CGA/LHB -> ADRB1 group
* Serotonin -> ADRB1 group; ADRB2 group
* HCO3- -> ADCY10/116762679 [ADCY10]
* ADCY10/116762679 [ADCY10] -> 3',5'-Cyclic AMP
* Calcium cation -> ADCY10/116762679 [ADCY10]
* Dopamine -> ADRB1 group; ADRB2 group
* 3-Hydroxyoctanoate -> ADRB2 group
* 4-Aminobutanoate -> ADRB2 group
* EDN1/EDN2/EDN3 -> ADRB2 group
* (S)-Lactate -> ADRB2 group
* SST -> ADRB2 group
* Adenosine -> ADRB1 group; ADRB2 group
* Acetylcholine -> ADRB2 group
* (R)-3-Hydroxybutanoate -> ADRB2 group
* Succinate -> ADRB2 group
* Prostaglandin E2 -> ADRB1 group; ADRB2 group
* NPY -> ADRB2 group
* OXT -> ADRB2 group
* Calcium cation -> CALM3 group (CALM3, CALML4, CALM1, CALM2, 116762110 [CALM], 116749119 [CALM], 116749952 [CALM])
* CALM3 group -> ADCY1 group
* CAMK2B group (CAMK2B, CAMK2D, CAMK2G, CAMK2A, CAMK4) -| ADCY1 group
* CAMK2B group -| PDE3A group (phosphorylation)
* NFKB1/RELA => AMH

Genes:
* VIP (116763583): VIP peptides [K05264]
* CRH (116742639): corticoliberin [K05256]
* CGA (116763528): glycoprotein hormones alpha chain [K08522]
* LHB (116744345): lutropin subunit beta isoform X1 [K08521]
* GPHA2 (116758684): glycoprotein hormone alpha-2 [K25483]
* GPHB5 (116746161): glycoprotein hormone beta-5 [K25484]
* TSHB (116762615): thyrotropin subunit beta [K05251]
* POMC (116764385): pro-opiomelanocortin [K05228]
* GCG (116756656): glucagon isoform X1 [K05259]
* GIP (116746104): gastric inhibitory polypeptide isoform X1 [K05258]
* 116758023: follitropin subunit beta [K05250]
* FSHB (116758364): follitropin subunit beta [K05250]
* NPPA (116760402): natriuretic peptides A [K12334]
* ADCYAP1 (116738981): pituitary adenylate cyclase-activating polypeptide [K05262]
* ADRB1 (116741698): beta-1 adrenergic receptor [K04141]
* ADRB2 (116752214): beta-2 adrenergic receptor isoform X1 [K04142]
* DRD1 (116750400): D(1A) dopamine receptor [K04144]
* DRD5 (116753925): LOW QUALITY PROTEIN: D(1B) dopamine receptor [K05840]
* ADORA2A (116739170): adenosine receptor A2a [K04266]
* HTR4 (116751337): 5-hydroxytryptamine receptor 4 [K04160]
* HTR6 (116758365): 5-hydroxytryptamine receptor 6 [K04162]
* PTGER2 (116749424): prostaglandin E2 receptor EP2 subtype [K04259]
* ADCYAP1R1 (116759836): pituitary adenylate cyclase-activating polypeptide type I receptor isoform X1 [K04587]
* VIPR2 (116759037): vasoactive intestinal polypeptide receptor 2 isoform X1 [K04590]
* CRHR1 (116746306): corticotropin-releasing factor receptor 1 isoform X1 [K04578]
* CRHR2 (116759357): corticotropin-releasing factor receptor 2 isoform X1 [K04579]
* LHCGR (116764300): lutropin-choriogonadotropic hormone receptor isoform X1 [K04248]
* TSHR (116750018): thyrotropin receptor isoform X1 [K04249]
* MC2R (116738812): adrenocorticotropic hormone receptor isoform X1 [K04200]
* GLP1R (116762766): glucagon-like peptide 1 receptor [K04581]
* GIPR (116744090): gastric inhibitory polypeptide receptor [K04580]
* GPR119 (116748018): glucose-dependent insulinotropic receptor [K08424]
* FSHR (116764274): follicle-stimulating hormone receptor isoform X1 [K04247]
* NPR1 (116763973): atrial natriuretic peptide receptor 1 isoform X1 [K12323; EC 4.6.1.2]
* 116740990: neuroendocrine secretory protein 55-like [K04632]
* GNAS (116740988): guanine nucleotide-binding protein G(s) subunit alpha isoforms XLas isoform X1 [K04632]
* EDN1 (116762788): endothelin-1 isoform X1 [K16366]
* EDN2 (116744510): endothelin-2 [K16367]
* EDN3 (116739991): LOW QUALITY PROTEIN: endothelin-3 [K05227]
* SST (116753174): somatostatin [K05237]
* NPY (116759444): pro-neuropeptide Y isoform X1 [K05232]
* OXT (116740273): oxytocin-neurophysin 1 [K05243]
* HTR1F (116753138): 5-hydroxytryptamine receptor 1F [K04153]
* HTR1D (116744423): 5-hydroxytryptamine receptor 1D [K04153]
* HTR1E (116763655): 5-hydroxytryptamine receptor 1E [K04153]
* HTR1B (116763658): 5-hydroxytryptamine receptor 1B [K04153]
* HTR1A (116752018): 5-hydroxytryptamine receptor 1A [K04153]
* CHRM1 (116758068): muscarinic acetylcholine receptor M1 [K04129]
* CHRM2 (116759002): muscarinic acetylcholine receptor M2 [K04130]
* DRD2 (116757987): D(2) dopamine receptor isoform X1 [K04145]
* GABBR2 (116755193): gamma-aminobutyric acid type B receptor subunit 2 [K04615]
* GABBR1 (116762593): gamma-aminobutyric acid type B receptor subunit 1 isoform X1 [K04615]
* ADORA1 (116741695): adenosine receptor A1 [K04265]
* EDNRA (116754588): endothelin-1 receptor isoform X1 [K04197]
* NPY1R (116754254): neuropeptide Y receptor type 1 [K04204]
* SSTR1 (116748614): somatostatin receptor type 1 [K04217]
* SSTR2 (116746433): somatostatin receptor type 2 [K04218]
* SSTR5 (116740619): somatostatin receptor type 5 [K04221]
* HCAR1 (116738969): hydroxycarboxylic acid receptor 1 [K08401]
* 116764968: hydroxycarboxylic acid receptor 2-like [K08402]
* FFAR2 (116744611): free fatty acid receptor 2 [K04328]
* SUCNR1 (116753637): succinate receptor 1 [K10042]
* PTGER3 (116763919): prostaglandin E2 receptor EP3 subtype isoform X1 [K04260]
* OXTR (116762711): oxytocin receptor [K04229]
* GHSR (116753237): growth hormone secretagogue receptor type 1 [K04284]
* GNAI2 (116761812): guanine nucleotide-binding protein G(i) subunit alpha-2 isoform X1 [K04630]
* GNAI3 (116749946): guanine nucleotide-binding protein G(i) subunit alpha [K04630]
* GNAI1 (116759318): guanine nucleotide-binding protein G(i) subunit alpha-1 [K04630]
* ADCY1 (116759445): adenylate cyclase type 1 [K08041; EC 4.6.1.1]
* ADCY2 (116752275): adenylate cyclase type 2 [K08042; EC 4.6.1.1]
* ADCY3 (116764233): adenylate cyclase type 3 isoform X1 [K08043; EC 4.6.1.1]
* ADCY4 (116749116): adenylate cyclase type 4 isoform X1 [K08044; EC 4.6.1.1]
* ADCY5 (116753224): adenylate cyclase type 5 [K08045; EC 4.6.1.1]
* ADCY6 (116760787): adenylate cyclase type 6 isoform X1 [K08046; EC 4.6.1.1]
* ADCY7 (116744731): adenylate cyclase type 7 [K08047; EC 4.6.1.1]
* ADCY8 (116742406): adenylate cyclase type 8 [K08048; EC 4.6.1.1]
* ADCY9 (116740403): adenylate cyclase type 9 [K08049; EC 4.6.1.1]
* 116762679: adenylate cyclase type 10-like isoform X1 [K11265; EC 4.6.1.1]
* ADCY10 (116759017): adenylate cyclase type 10 [K11265; EC 4.6.1.1]
* CNGA1 (116754560): cGMP-gated cation channel alpha-1 [K04948]
* CNGA2 (116747549): LOW QUALITY PROTEIN: cyclic nucleotide-gated olfactory channel [K04949]
* CNGA3 (116764691): cyclic nucleotide-gated cation channel alpha-3 isoform X1 [K04950]
* CNGA4 (116757580): LOW QUALITY PROTEIN: cyclic nucleotide-gated cation channel alpha-4 [K04951]
* CNGB1 (116743966): cyclic nucleotide-gated cation channel beta-1 [K04952]
* CNGB3 (116742487): cyclic nucleotide-gated cation channel beta-3 [K04953]
* CALM3 (116744236): calmodulin-3 [K02183]
* CALML4 (116748386): LOW QUALITY PROTEIN: calmodulin-like protein 4 [K02183]
* CALM1 (116748713): calmodulin-1 isoform X1 [K02183]
* 116762110: calmodulin-1-like [K02183]
* 116749119: calmodulin-like [K02183]
* 116749952: calmodulin-like protein 3 [K02183]
* CALM2 (116764310): calmodulin-2 [K02183]
* CAMK2B (116759635): calcium/calmodulin-dependent protein kinase type II subunit beta [K04515; EC 2.7.11.17]
* CAMK2D (116754119): calcium/calmodulin-dependent protein kinase type II subunit delta isoform X1 [K04515; EC 2.7.11.17]
* CAMK2G (116741278): calcium/calmodulin-dependent protein kinase type II subunit gamma isoform X1 [K04515; EC 2.7.11.17]
* CAMK2A (116751381): calcium/calmodulin-dependent protein kinase type II subunit alpha isoform X1 [K04515; EC 2.7.11.17]
* CAMK4 (116751210): calcium/calmodulin-dependent protein kinase type IV isoform X1 [K05869; EC 2.7.11.17]
* POPDC1 (116763749): blood vessel epicardial substance isoform X1 [K21108]
* POPDC2 (116753277): popeye domain-containing protein 2 isoform X1 [K26206]
* POPDC3 (116763758): popeye domain-containing protein 3 [K26207]
* KCNK2 (116760007): potassium channel subfamily K member 2 isoform X1 [K04913]
* HCN2 (116750860): potassium/sodium hyperpolarization-activated cyclic nucleotide-gated channel 2 [K04955]
* HCN4 (116749097): LOW QUALITY PROTEIN: potassium/sodium hyperpolarization-activated cyclic nucleotide-gated channel 4 [K04957]
* ABCC4 (116742887): LOW QUALITY PROTEIN: multidrug resistance-associated protein 4 [K05673]
* 116742970: LOW QUALITY PROTEIN: multidrug resistance-associated protein 4-like [K05673]
* RAPGEF3 (116761070): rap guanine nucleotide exchange factor 3 isoform X1 [K08014]
* RAPGEF4 (116757044): LOW QUALITY PROTEIN: rap guanine nucleotide exchange factor 4 [K04351]
* RRAS (116743409): ras-related protein R-Ras isoform X1 [K07829]
* 116750736: ras-related protein R-Ras2 [K07830]
* RRAS2 (116757894): ras-related protein R-Ras2 isoform X1 [K07830]
* 116751676: LOW QUALITY PROTEIN: ras-related protein R-Ras2-like [K07830]
* PLD2 (116746315): phospholipase D2 isoform X1 [K01115; EC 3.1.4.4]
* PLD1 (116753650): phospholipase D1 isoform X1 [K01115; EC 3.1.4.4]
* PLCE1 (116741248): 1-phosphatidylinositol 4,5-bisphosphate phosphodiesterase epsilon-1 isoform X1 [K05860; EC 3.1.4.11]
* MAPK10 (116754735): mitogen-activated protein kinase 10 isoform X1 [K04440; EC 2.7.11.24]
* MAPK8 (116741257): mitogen-activated protein kinase 8 isoform X1 [K04440; EC 2.7.11.24]
* MAPK9 (116751302): mitogen-activated protein kinase 9 isoform X1 [K04440; EC 2.7.11.24]
* RAP1A (116755898): ras-related protein Rap-1A isoform X1 [K04353]
* 116753261: ras-related protein Rap-1b-like isoform X1 [K07836]
* RAP1B (116760187): ras-related protein Rap-1b isoform X1 [K07836]
* 116757757: LOW QUALITY PROTEIN: ras-related protein Rap-1b-like [K07836]
* TIAM1 (116753482): T-lymphoma invasion and metastasis-inducing protein 1 isoform X1 [K05731]
* VAV2 (116755111): guanine nucleotide exchange factor VAV2 isoform X1 [K05730]
* VAV3 (116748371): guanine nucleotide exchange factor VAV3 [K05730]
* VAV1 (116751236): proto-oncogene vav isoform X1 [K05730]
* 116761737: LOW QUALITY PROTEIN: ras-related C3 botulinum toxin substrate 1-like [K04392]
* RAC1 (116739565): ras-related C3 botulinum toxin substrate 1 [K04392]
* RAC2 (116760236): ras-related C3 botulinum toxin substrate 2 isoform X1 [K07860]
* RAC3 (116745822): ras-related C3 botulinum toxin substrate 3 isoform X1 [K07861]
* PAK1 (116758470): serine/threonine-protein kinase PAK 1 isoform X1 [K04409; EC 2.7.11.1]
* ARAP3 (116751544): arf-GAP with Rho-GAP domain, ANK repeat and PH domain-containing protein 3 isoform X1 [K12490]
* RHOA (116762804): transforming protein RhoA isoform X1 [K04513]
* AFDN (116763385): LOW QUALITY PROTEIN: afadin [K05702]
* PIK3CB (116752953): phosphatidylinositol 4,5-bisphosphate 3-kinase catalytic subunit beta isoform isoform X1 [K00922; EC 2.7.1.153]
* PIK3CA (116752990): phosphatidylinositol 4,5-bisphosphate 3-kinase catalytic subunit alpha isoform [K00922; EC 2.7.1.153]
* PIK3CD (116751286): phosphatidylinositol 4,5-bisphosphate 3-kinase catalytic subunit delta isoform isoform X1 [K00922; EC 2.7.1.153]
* PIK3R1 (116750604): phosphatidylinositol 3-kinase regulatory subunit alpha isoform X1 [K02649]
* 116742613: phosphoinositide-3-kinase regulatory subunit alpha/beta/delta [K02649]
* PIK3R2 (116751944): phosphatidylinositol 3-kinase regulatory subunit beta [K02649]
* AKT2 (116743673): RAC-beta serine/threonine-protein kinase [K04456; EC 2.7.11.1]
* AKT3 (116759669): RAC-gamma serine/threonine-protein kinase isoform X1 [K04456; EC 2.7.11.1]
* AKT1 (116748950): RAC-alpha serine/threonine-protein kinase isoform X1 [K04456; EC 2.7.11.1]
* BRAF (116759212): serine/threonine-protein kinase B-raf isoform X1 [K04365; EC 2.7.11.1]
* RAF1 (116761625): RAF proto-oncogene serine/threonine-protein kinase isoform X1 [K04366; EC 2.7.11.1]
* MAP2K1 (116747589): LOW QUALITY PROTEIN: dual specificity mitogen-activated protein kinase kinase 1 [K04368; EC 2.7.12.2]
* MAP2K2 (116751189): dual specificity mitogen-activated protein kinase kinase 2 [K04369; EC 2.7.12.2]
* MAPK1 (116738910): mitogen-activated protein kinase 1 [K04371; EC 2.7.11.24]
* MAPK3 (116740620): mitogen-activated protein kinase 3 isoform X1 [K04371; EC 2.7.11.24]
* PRKACB (116754197): cAMP-dependent protein kinase catalytic subunit beta isoform X1 [K04345; EC 2.7.11.11]
* PRKACA (116751566): cAMP-dependent protein kinase catalytic subunit alpha [K04345; EC 2.7.11.11]
* PPP1R1B (116744938): protein phosphatase 1 regulatory subunit 1B isoform X1 [K15494]
* PPP1CC (116739009): serine/threonine-protein phosphatase PP1-gamma catalytic subunit isoform X1 [K06269; EC 3.1.3.16]
* PPP1CB (116764122): LOW QUALITY PROTEIN: serine/threonine-protein phosphatase PP1-beta catalytic subunit [K06269; EC 3.1.3.16]
* PPP1CA (116757793): serine/threonine-protein phosphatase PP1-alpha catalytic subunit [K06269; EC 3.1.3.16]
* CREB1 (116756730): cyclic AMP-responsive element-binding protein 1 isoform X1 [K05870]
* CREB3 (116755320): cyclic AMP-responsive element-binding protein 3 [K09048]
* CREB3L4 (116740243): cyclic AMP-responsive element-binding protein 3-like protein 4 isoform X1 [K09048]
* CREB3L1 (116758621): cyclic AMP-responsive element-binding protein 3-like protein 1 isoform X1 [K09048]
* CREB3L3 (116751955): cyclic AMP-responsive element-binding protein 3-like protein 3 isoform X1 [K09048]
* CREB3L2 (116759300): cyclic AMP-responsive element-binding protein 3-like protein 2 [K09048]
* CREB5 (116759616): cyclic AMP-responsive element-binding protein 5 isoform X1 [K09047]
* EP300 (116760164): histone acetyltransferase p300 [K04498; EC 2.3.1.48]
* CREBBP (116739511): CREB-binding protein [K04498; EC 2.3.1.48]
* BDNF (116758559): brain-derived neurotrophic factor isoform X1 [K04355]
* FOS (116749519): proto-oncogene c-Fos [K04379]
* JUN (116761115): transcription factor AP-1 [K04448]
* GLI3 (116759841): transcriptional activator GLI3 [K06230]
* GLI1 (116760105): zinc finger protein GLI1 isoform X1 [K16797]
* PTCH1 (116755916): protein patched homolog 1 isoform X1 [K06225]
* HHIP (116754618): hedgehog-interacting protein isoform X1 [K06231]
* NFKBIA (116749797): NF-kappa-B inhibitor alpha [K04734]
* NFKB1 (116754222): nuclear factor NF-kappa-B p105 subunit isoform X1 [K02580]
* RELA (116758150): transcription factor p65 isoform X1 [K04735]
* SOX9 (116746395): transcription factor SOX-9 [K18435]
* AMH (116752063): muellerian-inhibiting factor [K04665]
* PPARA (116760693): peroxisome proliferator-activated receptor alpha [K07294]
* ACOX3 (116754074): peroxisomal acyl-coenzyme A oxidase 3 isoform X1 [K00232; EC 1.3.3.6]
* ACOX1 (116744969): peroxisomal acyl-coenzyme A oxidase 1 isoform X1 [K00232; EC 1.3.3.6]
* NFATC1 (116765202): nuclear factor of activated T-cells, cytoplasmic 1 isoform X1 [K04446]
* F2R (116751838): proteinase-activated receptor 1 [K03914]
* BAD (116758242): bcl2-associated agonist of cell death [K02158]
* LIPE (116743963): hormone-sensitive lipase isoform X1 [K07188; EC 3.1.1.79]
* ROCK1 (116765160): rho-associated protein kinase 1 isoform X1 [K04514; EC 2.7.11.39]
* ROCK2 (116764174): rho-associated protein kinase 2 [K17388; EC 2.7.11.39]
* PPP1R12A (116760401): LOW QUALITY PROTEIN: protein phosphatase 1 regulatory subunit 12A [K06270]
* MYL9 (116740323): myosin regulatory light polypeptide 9 isoform X1 [K12755]
* TNNI3 (116743854): troponin I, cardiac muscle isoform X1 [K12044]
* PLN (116763505): cardiac phospholamban [K05852]
* ATP2A2 (116738913): sarcoplasmic/endoplasmic reticulum calcium ATPase 2 isoform X1 [K05853; EC 7.2.2.10]
* ATP2A1 (116740335): sarcoplasmic/endoplasmic reticulum calcium ATPase 1 [K05853; EC 7.2.2.10]
* ATP2A3 (116745111): sarcoplasmic/endoplasmic reticulum calcium ATPase 3 isoform X1 [K05853; EC 7.2.2.10]
* RYR2 (116741907): LOW QUALITY PROTEIN: ryanodine receptor 2 [K04962]
* GRIN1 (116755534): glutamate receptor ionotropic, NMDA 1 isoform X1 [K05208]
* GRIN2A (116740277): glutamate receptor ionotropic, NMDA 2A isoform X1 [K05209]
* GRIN2B (116760570): glutamate receptor ionotropic, NMDA 2B [K05210]
* GRIN2C (116746356): glutamate receptor ionotropic, NMDA 2C [K05211]
* GRIN2D (116744167): glutamate receptor ionotropic, NMDA 2D [K05212]
* GRIN3A (116754946): glutamate receptor ionotropic, NMDA 3A [K05213]
* GRIN3B (116750651): LOW QUALITY PROTEIN: glutamate receptor ionotropic, NMDA 3B [K05214]
* GRIA1 (116751165): glutamate receptor 1 isoform X1 [K05197]
* GRIA2 (116754193): glutamate receptor 2 isoform X1 [K05198]
* GRIA3 (116747908): glutamate receptor 3 [K05199]
* GRIA4 (116757796): glutamate receptor 4 isoform X1 [K05200]
* CFTR (116759844): cystic fibrosis transmembrane conductance regulator [K05031; EC 5.6.1.6]
* ATP1A3 (116744406): sodium/potassium-transporting ATPase subunit alpha-3 isoform X1 [K01539; EC 7.2.2.13]
* ATP1A1 (116738896): sodium/potassium-transporting ATPase subunit alpha-1 isoform X1 [K01539; EC 7.2.2.13]
* 116755861: LOW QUALITY PROTEIN: sodium/potassium-transporting ATPase subunit alpha-4-like [K01539; EC 7.2.2.13]
* ATP1A2 (116742064): sodium/potassium-transporting ATPase subunit alpha-2 [K01539; EC 7.2.2.13]
* ATP1B3 (116753189): sodium/potassium-transporting ATPase subunit beta-3 isoform X1 [K01540]
* ATP1B2 (116746443): sodium/potassium-transporting ATPase subunit beta-2 isoform X1 [K01540]
* ATP1B4 (116747669): protein ATP1B4 isoform X1 [K01540]
* 116758266: LOW QUALITY PROTEIN: sodium/potassium-transporting ATPase subunit beta-3-like [K01540]
* FXYD2 (116758154): sodium/potassium-transporting ATPase subunit gamma isoform X1 [K01538]
* SLC9A1 (116761037): sodium/hydrogen exchanger 1 [K05742]
* ORAI1 (116738827): calcium release-activated calcium channel protein 1 [K16056]
* ATP2B1 (116760098): plasma membrane calcium-transporting ATPase 1 [K05850; EC 7.2.2.10]
* ATP2B3 (116747968): plasma membrane calcium-transporting ATPase 3 isoform X1 [K05850; EC 7.2.2.10]
* ATP2B4 (116748402): plasma membrane calcium-transporting ATPase 4 isoform X1 [K05850; EC 7.2.2.10]
* ATP2B2 (116762646): plasma membrane calcium-transporting ATPase 2 isoform X1 [K05850; EC 7.2.2.10]
* CACNA1C (116760103): LOW QUALITY PROTEIN: voltage-dependent L-type calcium channel subunit alpha-1C [K04850]
* CACNA1D (116762723): voltage-dependent L-type calcium channel subunit alpha-1D isoform X1 [K04851]
* CACNA1F (116747382): LOW QUALITY PROTEIN: voltage-dependent L-type calcium channel subunit alpha-1F [K04853]
* CACNA1S (116739924): voltage-dependent L-type calcium channel subunit alpha-1S [K04857]
* PDE3A (116760961): cGMP-inhibited 3',5'-cyclic phosphodiesterase A isoform X1 [K19021; EC 3.1.4.17]
* PDE3B (116758554): cGMP-inhibited 3',5'-cyclic phosphodiesterase B isoform X1 [K13296; EC 3.1.4.17]
* PDE4B (116750878): cAMP-specific 3',5'-cyclic phosphodiesterase 4B isoform X1 [K13293; EC 3.1.4.53]
* PDE4D (116751251): cAMP-specific 3',5'-cyclic phosphodiesterase 4D isoform X1 [K13293; EC 3.1.4.53]
* PDE4A (116751469): cAMP-specific 3',5'-cyclic phosphodiesterase 4A isoform X1 [K13293; EC 3.1.4.53]
* PDE4C (116752088): cAMP-specific 3',5'-cyclic phosphodiesterase 4C isoform X1 [K13293; EC 3.1.4.53]
* PDE10A (116763464): cAMP and cAMP-inhibited cGMP 3',5'-cyclic phosphodiesterase 10A [K18438; EC 3.1.4.17, 3.1.4.35]

Compounds on the reference map, across all species:
AMP; Succinate; Calcium cation; H+; Diacylglycerol; (S)-Lactate; Adenosine; Potassium cation; HCO3-; 4-Aminobutanoate; Phosphatidate; L-Noradrenaline; 3',5'-Cyclic AMP; Prostaglandin E2; Cl-; Serotonin; L-Adrenaline; (R)-3-Hydroxybutanoate; D-myo-Inositol 1,4,5-trisphosphate; Prostaglandin I2; Sodium cation; Acetylcholine; Dopamine; Oleoylethanolamide; 3-Hydroxyoctanoate

The pathway described above: cAMP signaling pathway - Phocoena sinus (vaquita)
KEGG pathway psiu04024
Class: Environmental Information Processing > Signal transduction

cAMP is one of the most common and universal second messengers, and its formation is promoted by adenylyl cyclase (AC) activation after ligation of G protein-coupled receptors (GPCRs) by ligands including hormones, neurotransmitters, and other signaling molecules. cAMP regulates pivotal physiologic processes including metabolism, secretion, calcium homeostasis, muscle contraction, cell fate, and gene transcription. cAMP acts directly on three main targets: protein kinase A (PKA), the exchange protein activated by cAMP (Epac), and cyclic nucleotide-gated ion channels (CNGCs). PKA modulates, via phosphorylation, a number of cellular substrates, including transcription factors, ion channels, transporters, exchangers, intracellular Ca2+ -handling proteins, and the contractile machinery. Epac proteins function as guanine nucleotide exchange factors (GEFs) for both Rap1 and Rap2. Various effector proteins, including adaptor proteins implicated in modulation of the actin cytoskeleton, regulators of G proteins of the Rho family, and phospholipases, relay signaling downstream from Rap.

Related pathways:
* Fatty acid degradation; Rap1 signaling pathway; Calcium signaling pathway; PI3K-Akt signaling pathway; Apoptosis; Cardiac muscle contraction; Hedgehog signaling pathway; Long-term potentiation; Olfactory transduction; Pancreatic secretion; Bile secretion
